A KEGG organism pathway
Organism: Apibacter sp. B2966 (Prokaryotes > Bacteria > Bacteroidota > Apibacter)
The steps and any description are KEGG's general ones. This genome's genes are matched to them by orthology.

[Reactions]
  3-Hydroxyanthranilate => Cinnavalininate. 2 3-Hydroxyanthranilate + 4 Oxygen <=> Cinnavalininate + 2 Superoxide + 2 Hydrogen peroxide + 2 H+ (R02670, EC 1.11.1.6). Catalysed by catalase: G8C43_03535.
  2-Oxoadipate => Glutaryl-CoA. 2-Oxoadipate + CoA + NAD+ <=> Glutaryl-CoA + CO2 + NADH + H+ (R01933, EC 1.2.1.-). Catalysed by dihydrolipoyl dehydrogenase: lpdA (G8C43_01815), lpdA (G8C43_04190); 2-oxoglutarate dehydrogenase E2 component (dihydrolipoamide succinyltransferase): G8C43_01060, odhB (G8C43_02635).
  Acetoacetyl-CoA => Acetyl-CoA. 2 Acetyl-CoA <=> CoA + Acetoacetyl-CoA (R00238, EC 2.3.1.9). Catalysed by acetyl-CoA C-acetyltransferase: G8C43_04975.

This pathway is Tryptophan metabolism - Apibacter sp. B2966.
KEGG pathway apib00380
Class: Metabolism > Amino acid metabolism
